Phospholipid metabolism in Caballeronia sordidicola

Class: Lipid metabolism. Proteins placed by automatic annotation (unreviewed entries).

Member: acyl phosphate:glycerol-3-phosphate acyltransferase (EC 2.3.1.275). Genes: plsY (AWB64_05010, A0A158HT53), plsY (BSU04_46005, A0A226WLP1), plsY (PAMC26510_08790, A0A242N256)
  an acyl phosphate + sn-glycerol 3-phosphate = a 1-acyl-sn-glycero-3-phosphate + phosphate [RHEA:34075]
Member: phosphate acyltransferase (EC 2.3.1.274). Genes: plsX (AWB64_02852, A0A158GI34), plsX (BSU04_03280, A0A226XAX7), plsX (PAMC26510_18765, A0A242MPR8)
  a fatty acyl-[ACP] + phosphate = an acyl phosphate + holo-[ACP] [RHEA:42292]
